# Pentose phosphate pathway - Arabidopsis lyrata (lyrate rockcress)
KEGG pathway aly00030
Organism: Arabidopsis lyrata (lyrate rockcress) (Eukaryotes > Plants > Eudicots > Mustard family)
Projected from a reference pathway through KEGG orthologs, so not all of it need apply to this organism.
Class: Metabolism > Carbohydrate metabolism

The pentose phosphate pathway is a process of glucose turnover that produces NADPH as reducing equivalents and pentoses as essential parts of nucleotides. There are two different phases in the pathway. One is irreversible oxidative phase in which glucose-6P is converted to ribulose-5P by oxidative decarboxylation, and NADPH is generated. The other is reversible non-oxidative phase in which phosphorylated sugars are interconverted to generate xylulose-5P, ribulose-5P, and ribose-5P. Phosphoribosyl pyrophosphate (PRPP) formed from ribose-5P is an activated compound used in the biosynthesis of histidine and purine/pyrimidine nucleotides. This pathway map also shows the Entner-Doudoroff pathway where 6-P-gluconate is dehydrated and then cleaved into pyruvate and glyceraldehyde-3P.

## Pentose phosphate pathway (Pentose phosphate cycle) (module M00004, complete in this genome)
1. beta-D-Glucose 6-phosphate => D-Glucono-1,5-lactone 6-phosphate. beta-D-Glucose 6-phosphate + NADP+ <=> D-Glucono-1,5-lactone 6-phosphate + NADPH + H+ (R02736, EC 1.1.1.363, 1.1.1.49). Catalysed by glucose-6-phosphate 1-dehydrogenase: 9304711, 9306520, 9307617, 9313103, 9326778, 9328567. Alternatively: beta-D-Glucose 6-phosphate + NAD+ <=> D-Glucono-1,5-lactone 6-phosphate + NADH + H+ (R10907, EC 1.1.1.363). Catalysed by glucose-6-phosphate 1-dehydrogenase: 9304711, 9306520, 9307617, 9313103, 9326778, 9328567.
2. D-Glucono-1,5-lactone 6-phosphate => 6-Phospho-D-gluconate. D-Glucono-1,5-lactone 6-phosphate + H2O <=> 6-Phospho-D-gluconate (R02035, EC 3.1.1.31). Catalysed by 6-phosphogluconolactonase: 9310262, 9310263, 9310264, 9313737, 9326080.
3. 6-Phospho-D-gluconate => D-Ribulose 5-phosphate. 6-Phospho-D-gluconate + NADP+ <=> D-Ribulose 5-phosphate + CO2 + NADPH + H+ (R01528, EC 1.1.1.44). Catalysed by 6-phosphogluconate dehydrogenase: 9304654, 9318292, 9323978. Alternatively: 6-Phospho-D-gluconate + NAD+ <=> D-Ribulose 5-phosphate + CO2 + NADH + H+ (R10221, EC 1.1.1.343). Catalysed by 6-phosphogluconate dehydrogenase: 9304654, 9318292, 9323978.
4. D-Ribulose 5-phosphate <=> D-Xylulose 5-phosphate (R01529, EC 5.1.3.1). Catalysed by ribulose-phosphate 3-epimerase: 9300808, 9320323, 9322470, 9324027.
5. From the product of step 3: D-Ribulose 5-phosphate <=> D-Ribose 5-phosphate. D-Ribose 5-phosphate <=> D-Ribulose 5-phosphate (R01056, EC 5.3.1.6). Catalysed by ribose 5-phosphate isomerase A: 110228369, 9301435, 9320537, 9323409.
6. D-Ribose 5-phosphate + D-Xylulose 5-phosphate <=> Sedoheptulose 7-phosphate + D-Glyceraldehyde 3-phosphate. Sedoheptulose 7-phosphate + D-Glyceraldehyde 3-phosphate <=> D-Ribose 5-phosphate + D-Xylulose 5-phosphate (R01641, EC 2.2.1.1). Catalysed by transketolase: 9309039, 9314416.
7. Sedoheptulose 7-phosphate + D-Glyceraldehyde 3-phosphate <=> D-Erythrose 4-phosphate + D-Fructose 6-phosphate (R08575, EC 2.2.1.2). Catalysed by transaldolase: 9309679, 9325985.
8. D-Erythrose 4-phosphate + D-Xylulose 5-phosphate <=> D-Fructose 6-phosphate + D-Glyceraldehyde 3-phosphate. D-Fructose 6-phosphate + D-Glyceraldehyde 3-phosphate <=> D-Erythrose 4-phosphate + D-Xylulose 5-phosphate (R01067, EC 2.2.1.1). Catalysed by transketolase: 9309039, 9314416.
9. D-Fructose 6-phosphate <=> alpha-D-Glucose 6-phosphate. alpha-D-Glucose 6-phosphate <=> D-Fructose 6-phosphate (R13199, EC 5.3.1.9). Catalysed by glucose-6-phosphate isomerase: 9301563, 9305781.
10. alpha-D-Glucose 6-phosphate <=> beta-D-Glucose 6-phosphate (R02739, EC 5.3.1.9). Catalysed by glucose-6-phosphate isomerase: 9301563, 9305781.

## Further reactions
D-Fructose 6-phosphate => D-Fructose 1,6-bisphosphate. ATP + D-Fructose 6-phosphate <=> ADP + D-Fructose 1,6-bisphosphate (R00756, EC 2.7.1.11). Catalysed by 6-phosphofructokinase 1: 110224918, 9302233, 9302518, 9303645, 9305311, 9305518, 9314686.
D-Fructose 1,6-bisphosphate <=> D-Glyceraldehyde 3-phosphate. D-Fructose 1,6-bisphosphate <=> Glycerone phosphate + D-Glyceraldehyde 3-phosphate (R01068, EC 4.1.2.13). Catalysed by fructose-bisphosphate aldolase, class I: 110227833, 9302900, 9303634, 9305677, 9312243, 9312801, 9314611, 9317511.
D-Ribose 5-phosphate <=> 5-Phospho-alpha-D-ribose 1-diphosphate. ATP + D-Ribose 5-phosphate <=> AMP + 5-Phospho-alpha-D-ribose 1-diphosphate (R01049, EC 2.7.6.1). Catalysed by ribose-phosphate pyrophosphokinase: 9315616, 9316191, 9327050.
D-Glyceraldehyde 3-phosphate => 3-Phospho-D-glycerate. D-Glyceraldehyde 3-phosphate + NADP+ + H2O <=> 3-Phospho-D-glycerate + NADPH + H+ (R01058, EC 1.2.1.9). Catalysed by glyceraldehyde-3-phosphate dehydrogenase (NADP+): 9314809.
D-Fructose 6-phosphate <=> D-Fructose 1,6-bisphosphate. Diphosphate + D-Fructose 6-phosphate <=> Orthophosphate + D-Fructose 1,6-bisphosphate (R00764, EC 2.7.1.90). Catalysed by diphosphate-dependent phosphofructokinase: 9310861, 9325154, 9328731, 9329202.
D-Fructose 1,6-bisphosphate => D-Fructose 6-phosphate. D-Fructose 1,6-bisphosphate + H2O <=> D-Fructose 6-phosphate + Orthophosphate (R00762, EC 3.1.3.11). Catalysed by fructose-1,6-bisphosphatase I: 9300972, 9314022, 9330022.
alpha-D-Glucose 6-phosphate <=> beta-D-Fructose 6-phosphate (R02740, EC 5.3.1.9). Catalysed by glucose-6-phosphate isomerase: 9301563, 9305781.
D-Gluconic acid => 6-Phospho-D-gluconate. ATP + D-Gluconic acid <=> ADP + 6-Phospho-D-gluconate (R01737, EC 2.7.1.12). Catalysed by gluconokinase: 9322143.
D-Ribose <=> D-Ribose 5-phosphate. ATP + D-Ribose <=> ADP + D-Ribose 5-phosphate (R01051, EC 2.7.1.15). Catalysed by ribokinase: 9326269.
alpha-D-Ribose 1-phosphate <=> D-Ribose 5-phosphate (R01057, EC 5.4.2.2). Catalysed by phosphoglucomutase: 9301951, 9323391, 9326631.
Deoxyribose <=> 2-Deoxy-D-ribose 5-phosphate. 2-Deoxy-D-ribose 5-phosphate + ADP <=> Deoxyribose + ATP (R02750, EC 2.7.1.15). Catalysed by ribokinase: 9326269.

## Compounds on the reference map, across all species
Pyruvate; D-Glucose; D-Fructose 6-phosphate; D-Ribose 5-phosphate; D-Glyceraldehyde 3-phosphate; 5-Phospho-alpha-D-ribose 1-diphosphate; D-Ribose; 3-Phospho-D-glycerate; D-Glucono-1,5-lactone; D-Ribulose 5-phosphate; 2-Dehydro-3-deoxy-D-gluconate; beta-D-Glucose; D-Xylulose 5-phosphate; D-Gluconic acid; D-Glycerate; D-Erythrose 4-phosphate; 6-Phospho-D-gluconate; D-Fructose 1,6-bisphosphate; D-Glyceraldehyde; alpha-D-Ribose 1-phosphate; 2-Phospho-D-glycerate; alpha-D-Glucose 6-phosphate; 2-Deoxy-D-ribose 1-phosphate; 2-Deoxy-D-ribose 5-phosphate; D-Ribose 1,5-bisphosphate; beta-D-Glucose 6-phosphate; D-Ribulose 1,5-bisphosphate; 6-Phospho-2-dehydro-D-gluconate; D-Glucono-1,5-lactone 6-phosphate; Deoxyribose; Sedoheptulose; 2-Amino-2-deoxy-D-gluconate; 2-Dehydro-3-deoxy-6-phospho-D-gluconate; Sedoheptulose 7-phosphate; D-arabino-Hex-3-ulose 6-phosphate; 2-Keto-D-gluconic acid; D-Glucosaminate-6-phosphate

## Modules complete in this genome
Pentose phosphate pathway (Pentose phosphate cycle) (M00004)
PRPP biosynthesis, ribose-5P => PRPP (M00005)
Pentose phosphate pathway, oxidative phase, glucose-6P => ribulose-5P (M00006)
Pentose phosphate pathway, non-oxidative phase, fructose-6P => ribose-5P (M00007)

## Related pathways
Glycolysis / Gluconeogenesis; Pentose and glucuronate interconversions; Galactose metabolism; Purine metabolism; Pyrimidine metabolism; Histidine metabolism; Glyoxylate and dicarboxylate metabolism; Vitamin B6 metabolism
